Pathway: Caprolactam degradation - Pectobacterium carotovorum subsp. carotovorum PCC21
KEGG pathway pcc00930
Organism: Pectobacterium carotovorum subsp. carotovorum PCC21 (Prokaryotes > Bacteria > Enterobacteria > Pectobacterium)
Derived from the reference map by orthology, which does not show that the pathway is active here.
Class: Metabolism > Xenobiotics biodegradation and metabolism

Reactions
5-Carboxy-2-pentenoyl-CoA => (3S)-3-Hydroxyadipyl-CoA. 5-Carboxy-2-pentenoyl-CoA + H2O <=> (3S)-3-Hydroxyadipyl-CoA (R06942, EC 4.2.1.17). Catalysed by 3-hydroxyacyl-CoA dehydrogenase / enoyl-CoA hydratase / 3-hydroxybutyryl-CoA epimerase: PCC21_028900; 3-hydroxyacyl-CoA dehydrogenase / enoyl-CoA hydratase / 3-hydroxybutyryl-CoA epimerase / enoyl-CoA isomerase: PCC21_001940.
(3S)-3-Hydroxyadipyl-CoA => 3-Oxoadipyl-CoA. (3S)-3-Hydroxyadipyl-CoA + NAD+ <=> 3-Oxoadipyl-CoA + NADH + H+ (R06941, EC 1.1.1.35). Catalysed by 3-hydroxyacyl-CoA dehydrogenase / enoyl-CoA hydratase / 3-hydroxybutyryl-CoA epimerase: PCC21_028900; 3-hydroxyacyl-CoA dehydrogenase / enoyl-CoA hydratase / 3-hydroxybutyryl-CoA epimerase / enoyl-CoA isomerase: PCC21_001940.
